RNA processing > mRNA silencing > miRNA pathway > miRNA biogenesis > DCL1-HYL1 miRNA biogenesis complex > component HYL1
Solanum lycopersicum, MapMan bin assignment (MapMan store resource 539)

Identifier: 16.5.2.1.1.2
Parent bin: RNA processing > mRNA silencing > miRNA pathway > miRNA biogenesis > DCL1-HYL1 miRNA biogenesis complex

Genes assigned to this bin (1):
- LOC101257657 (double-stranded RNA-binding protein 6)
